One subsystem of EMBL GEMs Salinarimonas rosea DSM 21201, a genome-scale metabolic model of Salinarimonas rosea DSM 21201: 31 reactions and 21 genes.
The model file names no subsystems; reactions are grouped by the subsystem or pathway that their identifiers have in BiGG, VMH, KEGG or MetaCyc, so a group may be only a fragment of its pathway.

1. Murein D,D-endopeptidase (murein5px4p) (periplasm)
   H2O + Two disacharide linked murein units, pentapeptide crosslinked tetrapeptide (A2pm->D-ala) (middle of chain) => Two linked disacharide pentapeptide and tetrapeptide murein units (uncrosslinked, middle of chain)  (periplasm)
   Genes: WP_029032899.1

2. Murein D,D-endopeptidase (murein4px4px4p) (periplasm)
   H2O + Three disacharide linked murein units (tetrapeptide crosslinked tetrapeptide (A2pm->D-ala) & tetrapeptide corsslinked tetrapeptide (A2pm->D-ala)) (middle of chain) => Three disacharide linked murein units (tetrapeptide crosslinked tetrapeptide (A2pm->D-ala), one uncrosslinked tetrapaptide) (middle of chain)  (periplasm)
   Genes: WP_029032899.1

3. Murein lytic transglycosylase (murein4px4p4p) (periplasm)
   Three disacharide linked murein units (tetrapeptide crosslinked tetrapeptide (A2pm->D-ala), one uncrosslinked tetrapaptide) (middle of chain) => N-Acetyl-D-glucosamine(anhydrous)N-Acetylmuramyl-tetrapeptide + Two disacharide linked murein units, tetrapeptide corsslinked tetrapeptide (A2pm->D-ala) (middle of chain)  (periplasm)
   Genes: WP_029031893.1 or WP_043540468.1 or WP_052341413.1 or WP_084327383.1 or WP_084327770.1

4. N-Acetyl-D-glucosamine(anhydrous)N-Acetylmuramyl-tetrapeptide amidase (periplasm)
   N-Acetyl-D-glucosamine(anhydrous)N-Acetylmuramyl-tetrapeptide + H2O => L-alanine-D-glutamate-meso-2,6-diaminoheptanedioate-D-alanine + N-Acetyl-D-glucosamine(anhydrous)N-Acetylmuramic acid  (periplasm)
   Genes: WP_043538844.1

5. Tetrapeptide (LalaDgluMdapDala) transport via ABC system (periplasm)
   ATP [cytosol] + H2O [cytosol] + L-alanine-D-glutamate-meso-2,6-diaminoheptanedioate-D-alanine [periplasm] => L-alanine-D-glutamate-meso-2,6-diaminoheptanedioate-D-alanine [cytosol] + ADP [cytosol] + H+ [cytosol] + Phosphate [cytosol]
   Genes: WP_029029416.1 and WP_029029417.1 and WP_029032675.1 and WP_029032676.1 and WP_084327700.1

6. Tetrapeptide L,D-carboxypeptidase
   L-alanine-D-glutamate-meso-2,6-diaminoheptanedioate-D-alanine + H2O => L-alanine-D-glutamate-meso-2,6-diaminoheptanedioate + D-Alanine  (cytosol)

7. L-alanyl-gamma-D-glutamyl-meso-diaminopimelate hydrolase
   L-alanine-D-glutamate-meso-2,6-diaminoheptanedioate + H2O => Meso-2,6-Diaminoheptanedioate + L-alanine-D-glutamate  (cytosol)

8. L-alanyl-gamma-glutamate epimerase, EC 5.1.1.20
   L-alanine-D-glutamate <=> L-alanine-L-glutamate  (cytosol)
   Genes: WP_029029229.1

9. L-alanyl-gamma-L-glutamate peptidase, EC 3.4.13.18
   L-alanine-L-glutamate + H2O => L-Alanine + L-Glutamate  (cytosol)

10. UDP-N-acetylmuramate:L-alanyl-gamma-D-glutamyl-meso-diaminopimelate ligase
   L-alanine-D-glutamate-meso-2,6-diaminoheptanedioate + ATP + UDP-N-acetylmuramate => ADP + H+ + Phosphate + UDP-N-acetylmuramoyl-L-alanyl-D-gamma-glutamyl-meso-2,6-diaminopimelate  (cytosol)

11. GlcNAc-anhMurNAc transport in via proton symport (periplasm)
   N-Acetyl-D-glucosamine(anhydrous)N-Acetylmuramic acid [periplasm] + H+ [periplasm] => N-Acetyl-D-glucosamine(anhydrous)N-Acetylmuramic acid [cytosol] + H+ [cytosol]

12. N-Acetyl-D-glucosamine(anhydrous)N-Acetylmuramyl beta -1,4-N-acetylglucosaminidase
   N-Acetyl-D-glucosamine(anhydrous)N-Acetylmuramic acid + H2O => N-Acetyl-D-glucosamine + 1,6-anhydrous-N-Acetylmuramate  (cytosol)
   Genes: WP_052341392.1

13. N-acetylglucosamine kinase, EC 2.7.1.59
   N-Acetyl-D-glucosamine + ATP => N-Acetyl-D-glucosamine 6-phosphate + ADP + H+  (cytosol)

14. 1,6-anhydrous-N-Acetylmuramate kinase
   1,6-anhydrous-N-Acetylmuramate + ATP + H2O => N-acetylmuramate 6-phosphate + ADP + H+  (cytosol)
   Genes: WP_029030049.1

15. GlcNAc-anhMurNAc tetrapeptide transport in via proton symport (periplasm)
   N-Acetyl-D-glucosamine(anhydrous)N-Acetylmuramyl-tetrapeptide [periplasm] + H+ [periplasm] => N-Acetyl-D-glucosamine(anhydrous)N-Acetylmuramyl-tetrapeptide [cytosol] + H+ [cytosol]

16. N-Acetyl-D-glucosamine(anhydrous)N-Acetylmuramyl-tetrapeptide amidase
   N-Acetyl-D-glucosamine(anhydrous)N-Acetylmuramyl-tetrapeptide + H2O => L-alanine-D-glutamate-meso-2,6-diaminoheptanedioate-D-alanine + N-Acetyl-D-glucosamine(anhydrous)N-Acetylmuramic acid  (cytosol)
   Genes: WP_029030111.1

17. N-Acetyl-D-glucosamine(anhydrous)N-Acetylmuramyl-tetrapeptide L,D-carboxypeptidase
   N-Acetyl-D-glucosamine(anhydrous)N-Acetylmuramyl-tetrapeptide + H2O => D-Alanine + N-Acetyl-D-glucosamine(anhydrous)N-Acetylmuramyl-tripeptide  (cytosol)

18. N-Acetyl-D-glucosamine(anhydrous)N-Acetylmuramyl-tripeptide amidase
   N-Acetyl-D-glucosamine(anhydrous)N-Acetylmuramyl-tripeptide + H2O => L-alanine-D-glutamate-meso-2,6-diaminoheptanedioate + N-Acetyl-D-glucosamine(anhydrous)N-Acetylmuramic acid  (cytosol)
   Genes: WP_029030111.1

19. N-Acetyl-D-glucosamine(anhydrous)N-Acetylmuramyl-tripeptide beta -1,4-N-acetylglucosaminidase
   N-Acetyl-D-glucosamine(anhydrous)N-Acetylmuramyl-tripeptide + H2O => N-Acetyl-D-glucosamine + 1,6-anhydrous-N-Acetylmuramyl-tripeptide  (cytosol)
   Genes: WP_052341392.1

20. Anhydrous-N-Acetylmuramyl-tripeptide amidase
   1,6-anhydrous-N-Acetylmuramyl-tripeptide + H2O => L-alanine-D-glutamate-meso-2,6-diaminoheptanedioate + 1,6-anhydrous-N-Acetylmuramate  (cytosol)
   Genes: WP_029030111.1

21. N-Acetyl-D-glucosamine(anhydrous)N-Acetylmuramyl-tetrapeptide beta -1,4-N-acetylglucosaminidase
   N-Acetyl-D-glucosamine(anhydrous)N-Acetylmuramyl-tetrapeptide + H2O => N-Acetyl-D-glucosamine + 1,6-anhydrous-N-Acetylmuramyl-tetrapeptide  (cytosol)
   Genes: WP_052341392.1

22. Anhydrous-N-Acetylmuramyl-tetrapeptide amidase
   1,6-anhydrous-N-Acetylmuramyl-tetrapeptide + H2O => L-alanine-D-glutamate-meso-2,6-diaminoheptanedioate-D-alanine + 1,6-anhydrous-N-Acetylmuramate  (cytosol)
   Genes: WP_029030111.1

23. Murein D,D-endopeptidase (murein4px4p) (periplasm)
   H2O + Two disacharide linked murein units, tetrapeptide corsslinked tetrapeptide (A2pm->D-ala) (middle of chain) => Two linked disacharide tetrapeptide murein units (uncrosslinked, middle of chain)  (periplasm)
   Genes: WP_029032899.1

24. Murein lytic transglycosylase (murein4p4p) (periplasm)
   Two linked disacharide tetrapeptide murein units (uncrosslinked, middle of chain) => 2 N-Acetyl-D-glucosamine(anhydrous)N-Acetylmuramyl-tetrapeptide  (periplasm)
   Genes: WP_029031893.1 or WP_043540468.1 or WP_052341413.1 or WP_084327383.1 or WP_084327770.1

25. Murein L,D-endopeptidase (murein3px3p) (periplasm)
   H2O + Two disacharide linked murein units, tripeptide crosslinked tripeptide (A2pm->A2pm) (middle of chain) => Two linked disacharide tripeptide murein units (uncrosslinked, middle of chain)  (periplasm)
   Genes: WP_029032741.1 or WP_029032742.1 or WP_029032773.1 or WP_052341443.1 or WP_084327564.1

26. Murein lytic transglycosylase (murein3p3p) (periplasm)
   Two linked disacharide tripeptide murein units (uncrosslinked, middle of chain) => 2 N-Acetyl-D-glucosamine(anhydrous)N-Acetylmuramyl-tripeptide  (periplasm)
   Genes: WP_029031893.1 or WP_043540468.1 or WP_052341413.1 or WP_084327383.1 or WP_084327770.1

27. N-Acetyl-D-glucosamine(anhydrous)N-Acetylmuramyl-tripeptide amidase (periplasm)
   N-Acetyl-D-glucosamine(anhydrous)N-Acetylmuramyl-tripeptide + H2O => L-alanine-D-glutamate-meso-2,6-diaminoheptanedioate + N-Acetyl-D-glucosamine(anhydrous)N-Acetylmuramic acid  (periplasm)
   Genes: WP_043538844.1

28. Tripeptide (LalaDgluMdap) transport via ABC system (periplasm)
   ATP [cytosol] + H2O [cytosol] + L-alanine-D-glutamate-meso-2,6-diaminoheptanedioate [periplasm] => L-alanine-D-glutamate-meso-2,6-diaminoheptanedioate [cytosol] + ADP [cytosol] + H+ [cytosol] + Phosphate [cytosol]
   Genes: WP_029029416.1 and WP_029029417.1 and WP_029032675.1 and WP_029032676.1 and WP_084327700.1

29. GlcNAc-anhMurNAc tripeptide transport in via proton symport (periplasm)
   N-Acetyl-D-glucosamine(anhydrous)N-Acetylmuramyl-tripeptide [periplasm] + H+ [periplasm] => N-Acetyl-D-glucosamine(anhydrous)N-Acetylmuramyl-tripeptide [cytosol] + H+ [cytosol]

30. Murein L,D-endopeptidase (murein5px3p) (periplasm)
   H2O + Two disacharide linked murein units, pentapeptide corsslinked tripeptide (A2pm->A2pm) (middle of chain) => Two linked disacharide pentapeptide and tripeptide murein units (uncrosslinked, middle of chain)  (periplasm)
   Genes: WP_029032741.1 or WP_029032742.1 or WP_029032773.1 or WP_052341443.1 or WP_084327564.1

31. Murein lytic transglycosylase (murein4p3p) (periplasm)
   Two linked disacharide tetrapeptide and tripeptide murein units (uncrosslinked, middle of chain) => N-Acetyl-D-glucosamine(anhydrous)N-Acetylmuramyl-tripeptide + N-Acetyl-D-glucosamine(anhydrous)N-Acetylmuramyl-tetrapeptide  (periplasm)
   Genes: WP_029031893.1 or WP_043540468.1 or WP_052341413.1 or WP_084327383.1 or WP_084327770.1

Subsystem: Murein Recycling